Pathway: Citrate cycle (TCA cycle) - Stutzerimonas chloritidismutans
KEGG pathway pchl00020
Organism: Stutzerimonas chloritidismutans (Prokaryotes > Bacteria > other Gammaproteobacteria > Stutzerimonas)
Derived from the reference map by orthology, which does not show that the pathway is active here.
Only part of this genome's gene assignments is listed here.
Class: Metabolism > Carbohydrate metabolism

[Citrate cycle, second carbon oxidation, 2-oxoglutarate => oxaloacetate (module M00011, complete in this genome)]
Step 1: 2-Oxoglutarate + Enzyme N6-(lipoyl)lysine => [Dihydrolipoyllysine-residue succinyltransferase] S-succinyldihydrolipoyllysine. 2-Oxoglutarate + Thiamin diphosphate <=> 3-Carboxy-1-hydroxypropyl-ThPP + CO2 (R00621, EC 1.2.4.2). Catalysed by 2-oxoglutarate dehydrogenase E1 component: LLJ08_11940. Then: 3-Carboxy-1-hydroxypropyl-ThPP + Enzyme N6-(lipoyl)lysine <=> [Dihydrolipoyllysine-residue succinyltransferase] S-succinyldihydrolipoyllysine + Thiamin diphosphate (R03316, EC 1.2.4.2). Catalysed by 2-oxoglutarate dehydrogenase E1 component: LLJ08_11940. Alternatively: 2-Oxoglutarate + Enzyme N6-(lipoyl)lysine <=> [Dihydrolipoyllysine-residue succinyltransferase] S-succinyldihydrolipoyllysine + CO2 (R01700, EC 1.2.4.2). Catalysed by 2-oxoglutarate dehydrogenase E1 component: LLJ08_11940.
Step 2: [Dihydrolipoyllysine-residue succinyltransferase] S-succinyldihydrolipoyllysine <=> Succinyl-CoA + Enzyme N6-(dihydrolipoyl)lysine. Succinyl-CoA + Enzyme N6-(dihydrolipoyl)lysine <=> CoA + [Dihydrolipoyllysine-residue succinyltransferase] S-succinyldihydrolipoyllysine (R02570, EC 2.3.1.61). Catalysed by 2-oxoglutarate dehydrogenase E2 component (dihydrolipoamide succinyltransferase): odhB (LLJ08_11935).
Step 3: Enzyme N6-(dihydrolipoyl)lysine <=> Enzyme N6-(lipoyl)lysine. Enzyme N6-(dihydrolipoyl)lysine + NAD+ <=> Enzyme N6-(lipoyl)lysine + NADH + H+ (R07618, EC 1.8.1.4). Catalysed by dihydrolipoyl dehydrogenase: lpdA (LLJ08_11930).
Step 4: Succinyl-CoA <=> Succinate. ATP + Succinate + CoA <=> ADP + Orthophosphate + Succinyl-CoA (R00405, EC 6.2.1.5). Catalysed by succinyl-CoA synthetase alpha subunit: sucD (LLJ08_11920); succinyl-CoA synthetase beta subunit: sucC (LLJ08_11925).
Step 5: Succinate <=> Fumarate. Quinone + Succinate <=> Hydroquinone + Fumarate (R02164, EC 1.3.5.1). Catalysed by succinate dehydrogenase flavoprotein subunit: sdhA (LLJ08_11950); succinate dehydrogenase cytochrome b subunit: sdhC (LLJ08_11960); succinate dehydrogenase membrane anchor subunit: sdhD (LLJ08_11955).
Step 6: Fumarate <=> (S)-Malate. Reaction R01082.
Step 7: (S)-Malate => Oxaloacetate. (S)-Malate + Quinone <=> Oxaloacetate + Hydroquinone (R00361, EC 1.1.5.4). Catalysed by malate dehydrogenase (quinone): mqo (LLJ08_15670).

[Citrate cycle, first carbon oxidation, oxaloacetate => 2-oxoglutarate (module M00010, complete in this genome)]
Step 1: Oxaloacetate + Acetyl-CoA <=> Citrate. Citrate + CoA <=> Acetyl-CoA + H2O + Oxaloacetate (R00351, EC 2.3.3.1, 2.3.3.5). Catalysed by citrate synthase: gltA (LLJ08_11965); 2-methylcitrate synthase: prpC (LLJ08_11080).
Step 2: Citrate <=> Isocitrate. Citrate <=> cis-Aconitate + H2O (R01325, EC 4.2.1.3). Catalysed by aconitate hydratase 2 / 2-methylisocitrate dehydratase: acnB (LLJ08_11025); aconitate hydratase A / 2-methylisocitrate dehydratase: acnA (LLJ08_12085). Then: Isocitrate <=> cis-Aconitate + H2O (R01900, EC 4.2.1.3). Catalysed by aconitate hydratase 2 / 2-methylisocitrate dehydratase: acnB; aconitate hydratase A / 2-methylisocitrate dehydratase: acnA. Alternatively: Citrate <=> Isocitrate (R01324, EC 4.2.1.3). Catalysed by aconitate hydratase 2 / 2-methylisocitrate dehydratase: acnB; aconitate hydratase A / 2-methylisocitrate dehydratase: acnA.
Step 3: Isocitrate => 2-Oxoglutarate. Isocitrate + NADP+ <=> Oxalosuccinate + NADPH + H+ (R01899, EC 1.1.1.42). Catalysed by isocitrate dehydrogenase: LLJ08_09750. Then: Oxalosuccinate <=> 2-Oxoglutarate + CO2 (R00268, EC 1.1.1.42). Catalysed by isocitrate dehydrogenase: LLJ08_09750. Alternatively: Isocitrate + NADP+ <=> 2-Oxoglutarate + CO2 + NADPH + H+ (R00267, EC 1.1.1.42). Catalysed by isocitrate dehydrogenase: LLJ08_09750.

[Pyruvate oxidation, pyruvate => acetyl-CoA (module M00307, complete in this genome)]
Step 1: Pyruvate + Thiamin diphosphate => 2-(alpha-Hydroxyethyl)thiamine diphosphate. Pyruvate + Thiamin diphosphate <=> 2-(alpha-Hydroxyethyl)thiamine diphosphate + CO2 (R00014, EC 1.2.4.1). Catalysed by pyruvate dehydrogenase E1 component: aceE (LLJ08_02160).
Step 2: 2-(alpha-Hydroxyethyl)thiamine diphosphate + Enzyme N6-(lipoyl)lysine <=> [Dihydrolipoyllysine-residue acetyltransferase] S-acetyldihydrolipoyllysine + Thiamin diphosphate (R03270, EC 1.2.4.1). Catalysed by pyruvate dehydrogenase E1 component: aceE.
Step 3: [Dihydrolipoyllysine-residue acetyltransferase] S-acetyldihydrolipoyllysine <=> Acetyl-CoA + Enzyme N6-(dihydrolipoyl)lysine. Acetyl-CoA + Enzyme N6-(dihydrolipoyl)lysine <=> CoA + [Dihydrolipoyllysine-residue acetyltransferase] S-acetyldihydrolipoyllysine (R02569, EC 2.3.1.12). Catalysed by pyruvate dehydrogenase E2 component (dihydrolipoyllysine-residue acetyltransferase): aceF (LLJ08_02155).
* Alternative to steps 1-3: Pyruvate => Acetyl-CoA. Pyruvate + CoA + NAD+ <=> Acetyl-CoA + CO2 + NADH + H+ (R00209, EC 1.2.1.104). Catalysed by pyruvate dehydrogenase E1 component: aceE; dihydrolipoyl dehydrogenase: lpdA; pyruvate dehydrogenase E2 component (dihydrolipoyllysine-residue acetyltransferase): aceF.
Step 4: Enzyme N6-(dihydrolipoyl)lysine <=> Enzyme N6-(lipoyl)lysine. Reaction R07618 (lpdA), as in step 3 of module M00011.

[Further reactions]
* Pyruvate => Oxaloacetate. ATP + Pyruvate + HCO3- <=> ADP + Orthophosphate + Oxaloacetate (R00344, EC 6.4.1.1). Catalysed by pyruvate carboxylase subunit B: oadA (LLJ08_19505).

[Modules complete in this genome]
* Citrate cycle, first carbon oxidation, oxaloacetate => 2-oxoglutarate (M00010)
* Citrate cycle, second carbon oxidation, 2-oxoglutarate => oxaloacetate (M00011)
* Gluconeogenesis, oxaloacetate => fructose-6P (M00003)
* Pyruvate oxidation, pyruvate => acetyl-CoA (M00307)
* Methylcitrate cycle (M00982)
